Peptidoglycan recycling in Aquicoccus porphyridii

Class: Cell wall biogenesis. Proteins placed by automatic annotation (unreviewed entries).

Member: anhydro-N-acetylmuramic acid kinase (EC 2.7.1.170). Genes: anmK (FLO80_02490, A0A5A9ZUK9)
  1,6-anhydro-N-acetyl-beta-muramate + ATP + H2O = N-acetyl-D-muramate 6-phosphate + ADP + H(+) [RHEA:24952]
